Riboflavin/FAD biosynthesis in Maricaulis maris MCS10

Genome GCF_000014745.1 (Alphaproteobacteria); 8 of 12 orthologous groups present.

- ribA, GTP cyclohydrolase II (COG0807; EC 3.5.4.25): MMAR10_RS07960 (WP_011643472.1, 373 aa)
- ArfB, 2-amino-5-formylamino-6-ribosylaminopyrimidin-4-one 5'-monophosphate deformylase (COG1402; EC 3.5.1.102): MMAR10_RS00165 (WP_011641976.1, 253 aa)
- RibD1, Diaminohydroxyphosphoribosylaminopyrimidine deaminase (COG0117; EC 3.5.4.26): MMAR10_RS12910 (WP_011644429.1, 207 aa)
- RibD2, 5-amino-6-(5-phosphoribosylamino)uracil reductase (COG1985; EC 1.1.1.193): MMAR10_RS07970 (WP_011643474.1, 191 aa)
- RibB, 3,4-dihydroxy-2-butanone 4-phosphate synthase (COG0108; EC 4.1.99.12): MMAR10_RS07960 (WP_011643472.1, 373 aa)
- RibE, 6,7-dimethyl-8-ribityllumazine synthase (COG0054; EC 2.5.1.78): MMAR10_RS07955 (WP_011643471.1, 142 aa)
- RibC, Riboflavin synthase (COG0307; EC 2.5.1.9): MMAR10_RS07965 (WP_011643473.1, 201 aa)
- RibF1, FAD synthase (COG0196; EC 2.7.7.2): MMAR10_RS03180 (WP_011642552.1, 314 aa)
Not found in this genome: gch3 (COG2429), RibCA (COG1731), RifK (COG1339), RibL (COG0615)
